Organism: Marinithermofilum abyssi. Proteins placed by automatic annotation (unreviewed entries).

Sub-pathway: 4-methyl-5-(2-phosphoethyl)-thiazole from 5-(2-hydroxyethyl)-4-methylthiazole
Step 1 of 1: hydroxyethylthiazole kinase (EC 2.7.1.50). Genes: thiM (GCM10011571_34270, A0A8J2VKY8)
  5-(2-hydroxyethyl)-4-methylthiazole + ATP = 4-methyl-5-(2-phosphooxyethyl)-thiazole + ADP + H(+) [RHEA:24212]

Sub-pathway: thiamine phosphate from 4-amino-2-methyl-5-diphosphomethylpyrimidine and 4-methyl-5-(2-phosphoethyl)-thiazole
Step 1 of 1: thiamine phosphate synthase (EC 2.5.1.3). Genes: thiE (GCM10011571_29810, A0A8J2VCE3)
  2-(2-carboxy-4-methylthiazol-5-yl)ethyl phosphate + 4-amino-2-methyl-5-(diphosphooxymethyl)pyrimidine + 2 H(+) = thiamine phosphate + CO2 + diphosphate [RHEA:47848]
  2-[(2R,5Z)-2-carboxy-4-methylthiazol-5(2H)-ylidene]ethyl phosphate + 4-amino-2-methyl-5-(diphosphooxymethyl)pyrimidine + 2 H(+) = thiamine phosphate + CO2 + diphosphate [RHEA:47844]
  4-methyl-5-(2-phosphooxyethyl)-thiazole + 4-amino-2-methyl-5-(diphosphooxymethyl)pyrimidine + H(+) = thiamine phosphate + diphosphate [RHEA:22328]

Sub-pathway: thiamine diphosphate from thiamine phosphate
Step 1 of 1: thiamine-phosphate kinase (EC 2.7.4.16). Genes: thiL (GCM10011571_27750, A0A8J2YAY5)
  thiamine phosphate + ATP = thiamine diphosphate + ADP [RHEA:15913]

Not placed at a step:
Member: glycine oxidase (EC 1.4.3.19). Genes: thiO (GCM10011571_29840, A0A8J2YEL3)
  glycine + O2 + H2O = glyoxylate + H2O2 + NH4(+) [RHEA:11532]
Member: tRNA uracil 4-sulfurtransferase (EC 2.8.1.4). Genes: thiI (GCM10011571_26670, A0A8J2VD68)
  [ThiI sulfur-carrier protein]-S-sulfanyl-L-cysteine + a uridine in tRNA + 2 reduced [2Fe-2S]-[ferredoxin] + ATP + H(+) = [ThiI sulfur-carrier protein]-L-cysteine + a 4-thiouridine in tRNA + 2 oxidized [2Fe-2S]-[ferredoxin] + AMP + diphosphate [RHEA:24176]
  [ThiS sulfur-carrier protein]-C-terminal Gly-Gly-AMP + S-sulfanyl-L-cysteinyl-[cysteine desulfurase] + AH2 = [ThiS sulfur-carrier protein]-C-terminal-Gly-aminoethanethioate + L-cysteinyl-[cysteine desulfurase] + A + AMP + 2 H(+) [RHEA:43340]
Member: phosphomethylpyrimidine synthase (EC 4.1.99.17). Genes: thiC (GCM10011571_07260, A0A8J2Y8S9)
  5-amino-1-(5-phospho-beta-D-ribosyl)imidazole + S-adenosyl-L-methionine = 4-amino-2-methyl-5-(phosphooxymethyl)pyrimidine + CO + 5'-deoxyadenosine + formate + L-methionine + 3 H(+) [RHEA:24840]
Member: thiazole synthase (EC 2.8.1.10). Genes: thiG (GCM10011571_29830, A0A8J2YE88)
  [ThiS sulfur-carrier protein]-C-terminal-Gly-aminoethanethioate + 2-iminoacetate + 1-deoxy-D-xylulose 5-phosphate = [ThiS sulfur-carrier protein]-C-terminal Gly-Gly + 2-[(2R,5Z)-2-carboxy-4-methylthiazol-5(2H)-ylidene]ethyl phosphate + 2 H2O + H(+) [RHEA:26297]

Pathway: thiamine diphosphate biosynthesis (cofactor biosynthesis) in Marinithermofilum abyssi.
